Organism: Lactonifactor longoviformis DSM 17459. Proteins placed by automatic annotation (unreviewed entries).

Sub-pathway: sn-glycerol 3-phosphate from glycerol
Step 1 of 1: glycerol kinase (EC 2.7.1.30). Genes: glpK (SAMN02745158_02188, A0A1M4Y1C5)
  glycerol + ATP = sn-glycerol 3-phosphate + ADP + H(+) [RHEA:21644]

Pathway: glycerol degradation via glycerol kinase pathway (polyol metabolism) in Lactonifactor longoviformis DSM 17459.
